Pathway: Mucin type O-glycan biosynthesis - Taeniopygia guttata (zebra finch)
KEGG pathway tgu00512
Organism: Taeniopygia guttata (zebra finch) (Eukaryotes > Animals > Birds > Passeriformes)
The steps and any description are KEGG's general ones. This genome's genes are matched to them by orthology.
Class: Metabolism > Glycan biosynthesis and metabolism

[O-glycan biosynthesis, mucin type core (module M00056, partly present)]
1) [Protein]-L-serine + UDP-N-acetyl-D-galactosamine => Tn antigen. UDP-N-acetyl-D-galactosamine + [Protein]-L-serine <=> UDP + Tn antigen (R05907, EC 2.4.1.41). Catalysed by polypeptide N-acetylgalactosaminyltransferase: GALNT10 (100218474), GALNT9 (100219937), GALNT15 (100220675), GALNT2 (100221225), GALNT12 (100222501), GALNT7 (100223249), GALNT18 (100225482), GALNT16 (100225764), GALNTL6 (100226111), GALNT3 (100227566), GALNT13 (100228620), GALNT5 (100228681), GALNT1 (100229109), GALNT14 (100229575), GALNT11 (100231024), GALNT4 (105758563), GALNT6 (115491509), GALNT17 (116809140).
2) Tn antigen => Thomsen-Friedenreich antigen. UDP-D-galactose + Tn antigen <=> UDP + Thomsen-Friedenreich antigen (R05908, EC 2.4.1.122). Catalysed by glycoprotein-N-acetylgalactosamine 3-beta-galactosyltransferase: C1GALT1 (100221974); C1GALT1-specific chaperone 1: C1GALT1C1 (100226069).
3) Thomsen-Friedenreich antigen => (Gal)1 (GalNAc)1 (GlcNAc)1 (Ser/Thr)1. UDP-N-acetyl-D-glucosamine + Thomsen-Friedenreich antigen <=> UDP + G00025 (R05912, EC 2.4.1.102). Catalysed by beta-1,3-galactosyl-O-glycosyl-glycoprotein beta-1,6-N-acetylglucosaminyltransferase: GCNT1 (100221628); N-acetylglucosaminyltransferase 3, mucin type: GCNT3 (100219696); beta-1,6-N-acetylglucosaminyltransferase 4: GCNT4 (100226113).
4) From the product of step 1: Tn antigen => (GalNAc)1 (GlcNAc)1 (Ser/Thr)1. Reaction R05909. No gene is listed for this step.
5) (GalNAc)1 (GlcNAc)1 (Ser/Thr)1 => (GalNAc)1 (GlcNAc)2 (Ser/Thr)1. UDP-N-acetyl-D-glucosamine + G00028 <=> UDP + G00029 (R05915, EC 2.4.1.148). Catalysed by N-acetylglucosaminyltransferase 3, mucin type: GCNT3.
6) From the product of step 1: Tn antigen => (GalNAc)1 (GlcNAc)1 (Ser/Thr)1. UDP-N-acetyl-D-glucosamine + Tn antigen <=> UDP + G00031 (R05910, EC 2.4.1.102). Catalysed by beta-1,3-galactosyl-O-glycosyl-glycoprotein beta-1,6-N-acetylglucosaminyltransferase: GCNT1.

[Further reactions]
- Tn antigen => Sialyl-Tn antigen. CMP-N-acetylneuraminate + Tn antigen <=> CMP + Sialyl-Tn antigen (R05911, EC 2.4.3.3). Catalysed by alpha-N-acetylgalactosaminide alpha-2,6-sialyltransferase (sialyltransferase 7A): ST6GALNAC1 (100227473).
- Thomsen-Friedenreich antigen => Sialyl T antigen. CMP-N-acetylneuraminate + Thomsen-Friedenreich antigen <=> CMP + Sialyl T antigen (R05913, EC 2.4.3.4). Catalysed by beta-galactoside alpha-2,3-sialyltransferase (sialyltransferase 4A): ST3GAL1 (100224643); beta-galactoside alpha-2,3-sialyltransferase (sialyltransferase 4B): ST3GAL2 (100231481).
- Sialyl T antigen => (Gal)1 (GalNAc)1 (Neu5Ac)2 (Ser/Thr)1. CMP-N-acetylneuraminate + Sialyl T antigen <=> CMP + G00027 (R05914, EC 2.4.3.3, 2.4.3.7). Catalysed by N-acetylgalactosaminide alpha-2,6-sialyltransferase (sialyltransferase 7C): ST6GALNAC3 (100221194); N-acetylgalactosaminide alpha-2,6-sialyltransferase (sialyltransferase 7D): ST6GALNAC4 (100232134); alpha-N-acetylgalactosaminide alpha-2,6-sialyltransferase (sialyltransferase 7A): ST6GALNAC1; alpha-N-acetylgalactosaminide alpha-2,6-sialyltransferase (sialyltransferase 7B): ST6GALNAC2 (100224588).
- Thomsen-Friedenreich antigen => (Gal)1 (GalNAc)1 (Neu5Ac)1 (Ser/Thr)1. CMP-N-acetylneuraminate + Thomsen-Friedenreich antigen <=> CMP + G10794 (R12704, EC 2.4.3.3). Catalysed by alpha-N-acetylgalactosaminide alpha-2,6-sialyltransferase (sialyltransferase 7A): ST6GALNAC1; alpha-N-acetylgalactosaminide alpha-2,6-sialyltransferase (sialyltransferase 7B): ST6GALNAC2.
- (GalNAc)1 (GlcNAc)1 (Ser/Thr)1 => (Gal)1 (GalNAc)1 (GlcNAc)1 (Ser/Thr)1. UDP-D-galactose + G00031 <=> UDP + G00032 (R07628, EC 2.4.1.-). Catalysed by beta-1,4-galactosyltransferase 5: B4GALT5 (100219705).
